Histidine metabolism in Lachnospiraceae nov ERR1022380
Subsystem of AGORA2 Lachnospiraceae nov ERR1022380, a genome-scale metabolic model of Lachnospiraceae nov ERR1022380, version 2.01. It holds 7 reactions and 16 genes.
Reactions are grouped by the subsystem they have in other AGORA2 strains.

- H2O + L-Histidinol phosphate -> L-Histidinol + phosphate in the cytoplasm. histidinol-phosphatase (EC 3.1.3.15), encoded by ERR1022380.contigs.RAST.CDS.1051. MetaNetX MNXR2969.
- L-Histidinol + NAD+ <-> H+ + L-Histidinal + NADH in the cytoplasm. L-histidinol:NAD+ oxidoreductase, encoded by ERR1022380.contigs.RAST.CDS.463. MetaNetX MNXR58251.
- H2O + L-Histidinal + NAD+ -> 2 H+ + L-histidine + NADH in the cytoplasm. L-histidinal:NAD+ oxidoreductase, encoded by ERR1022380.contigs.RAST.CDS.463. MetaNetX MNXR59227.
- L-histidine -> Ammonium + Urocanate in the cytoplasm. Histidase (EC 4.3.1.3), encoded by ERR1022380.contigs.RAST.CDS.2853 or ERR1022380.contigs.RAST.CDS.460 or ERR1022380.contigs.RAST.CDS.1551 or ERR1022380.contigs.RAST.CDS.4489 or ERR1022380.contigs.RAST.CDS.1547 or ERR1022380.contigs.RAST.CDS.2165. MetaNetX MNXR83116.
- H2O + Urocanate -> 4-Imidazolone-5-propanoate in the cytoplasm. Urocanase (EC 4.2.1.49), encoded by ERR1022380.contigs.RAST.CDS.4486 or ERR1022380.contigs.RAST.CDS.3239 or ERR1022380.contigs.RAST.CDS.2845. KEGG R02914; MetaNetX MNXR105150.
- 4-Imidazolone-5-propanoate + H2O -> N-Formimidoyl-L-glutamate + H+ in the cytoplasm. Imidazolonepropionase (EC 3.5.2.7), encoded by ERR1022380.contigs.RAST.CDS.4485 or ERR1022380.contigs.RAST.CDS.2846. Rhea 23663; KEGG R02288; MetaNetX MNXR100896.
- H2O + Indole-3-acetamide -> indole-3-acetate + Ammonium in the cytoplasm. iad[c] amidohydrolase (EC 3.5.1.4), encoded by ERR1022380.contigs.RAST.CDS.2041 or ERR1022380.contigs.RAST.CDS.4037 or ERR1022380.contigs.RAST.CDS.172. MetaNetX MNXR81679.